One subsystem of AGORA2 Propionibacterium freudenreichii ERR2221306, a genome-scale metabolic model of Propionibacterium freudenreichii ERR2221306, version 2.01: 17 reactions and 17 genes.
Reactions are grouped by the subsystem they have in other AGORA2 strains.

- D-Glyceraldehyde + H+ + NADH ⇌ Glycerol + NAD+ in the cytoplasm. alcohol dehydrogenase (glycerol) (EC 1.1.1.1), encoded by ERR2221306.contigs.RAST.CDS.790 or ERR2221306.contigs.RAST.CDS.2050 or ERR2221306.contigs.RAST.CDS.1536.
- glycerone + Phosphoenolpyruvate → Dihydroxyacetone phosphate + Pyruvate in the cytoplasm. Dihydroxyacetone phosphotransferase (EC 2.7.1.121), encoded by ERR2221306.contigs.RAST.CDS.469 or ERR2221306.contigs.RAST.CDS.470.
- D-lactate + NAD+ ⇌ H+ + NADH + Pyruvate in the cytoplasm. D-Lactate Dehydrogenase (EC 1.1.1.28), encoded by ERR2221306.contigs.RAST.CDS.10.
- CoA + Pyruvate → Acetyl-CoA + Formate in the cytoplasm. pyruvate formate lyase (EC 2.3.1.54), no gene assigned.
- Acetyl-CoA + Carboxybiotin-carboxyl-carrier protein → Holocarboxylase (biotin covalent bound to Lys residue of apoC) + Malonyl-CoA in the cytoplasm. Acetyl-CoA:carbon-dioxide ligase (ADP-forming) (EC 6.4.1.2), encoded by ERR2221306.contigs.RAST.CDS.1548 and ERR2221306.contigs.RAST.CDS.1548.
- Acetyl-CoA + CO2 + Reduced ferredoxin ⇌ CoA + Oxidized ferredoxin + H+ + Pyruvate in the cytoplasm. Pyruvate-flavodoxin oxidoreductase (EC 1.2.7.-) (EC 1.2.7.1), encoded by ERR2221306.contigs.RAST.CDS.1538 or ERR2221306.contigs.RAST.CDS.636.
- H+ + O2 + phosphate + Pyruvate → Acetyl phosphate + CO2 + Hydrogen peroxide in the cytoplasm. pyruvate oxidase (EC 1.2.3.3), encoded by ERR2221306.contigs.RAST.CDS.164.
- Acetate + ATP ⇌ Acetyl phosphate + ADP in the cytoplasm. acetate kinase (EC 2.7.2.1), encoded by ERR2221306.contigs.RAST.CDS.144.
- Acetyl phosphate + H2O → Acetate + H+ + phosphate in the cytoplasm. acylphosphatase (2) (EC 3.6.1.7), encoded by ERR2221306.contigs.RAST.CDS.589.
- Acetyl-CoA + phosphate ⇌ Acetyl phosphate + CoA in the cytoplasm. phosphotransacetylase (EC 2.3.1.8), encoded by ERR2221306.contigs.RAST.CDS.146.
- H2O + (R)-S-lactoylglutathionate(1-) → Reduced glutathione + H+ + D-lactate in the cytoplasm. Hydroxyacylglutathione Hydrolase (EC 3.1.2.6), encoded by ERR2221306.contigs.RAST.CDS.2292.
- 2 Ferricytochrome c + D-lactate → 2 Ferrocytochrome C + 2 H+ + Pyruvate in the cytoplasm. D-Lactate dehydrogenase irreversible (EC 1.1.2.4, 1.1.2.5), encoded by ERR2221306.contigs.RAST.CDS.10.
- D-lactate + Ubiquinone-8 → Pyruvate + Ubiquinol-8 in the cytoplasm. D-lactate dehydrogenase (EC 1.1.2.4), encoded by ERR2221306.contigs.RAST.CDS.10.
- H2O + (S)-lactaldehyde + NAD+ → 2 H+ + L-lactate + NADH in the cytoplasm. Lactaldehyde Dehydrogenase (EC 1.2.1.22), encoded by ERR2221306.contigs.RAST.CDS.2033.
- 2 Ferricytochrome c + L-lactate → 2 Ferrocytochrome C + 2 H+ + Pyruvate in the cytoplasm. L-Lactate dehydrogenase, irreversible, encoded by ERR2221306.contigs.RAST.CDS.2299 or ERR2221306.contigs.RAST.CDS.1336.
- L-lactate + Ubiquinone-8 → Pyruvate + Ubiquinol-8 in the cytoplasm. L-Lactate dehydrogenase (ubiquinone) (EC 1.1.2.3), encoded by ERR2221306.contigs.RAST.CDS.1336 or ERR2221306.contigs.RAST.CDS.2299.
- L-lactate + Menaquinone 8 → Menaquinol 8 + Pyruvate in the cytoplasm. L-Lactate dehydrogenase (menaquinone) (EC 1.1.2.3), encoded by ERR2221306.contigs.RAST.CDS.2299 or ERR2221306.contigs.RAST.CDS.1336.

Subsystem: Pyruvate metabolism